Gluconeogenesis in Olleya namhaensis

Class: Carbohydrate biosynthesis. Proteins placed by automatic annotation (unreviewed entries).

Member: pyruvate, water dikinase (EC 2.7.9.2). Genes: SAMN05443431_106162 (A0A1I3QI69)
  pyruvate + ATP + H2O = phosphoenolpyruvate + AMP + phosphate + 2 H(+) [RHEA:11364]
Member: glucose-6-phosphate isomerase (EC 5.3.1.9). Genes: pgi (SAMN05443431_101199, A0A1I3J0H7)
  alpha-D-glucose 6-phosphate = beta-D-fructose 6-phosphate [RHEA:11816]
Member: triose-phosphate isomerase (EC 5.3.1.1). Genes: tpiA (SAMN05443431_105292, A0A1I3PWG4)
  D-glyceraldehyde 3-phosphate = dihydroxyacetone phosphate [RHEA:18585]
Member: phosphoenolpyruvate carboxykinase (ATP) (EC 4.1.1.49). Genes: pckA (SAMN05443431_101160, A0A1I3IXR9)
  oxaloacetate + ATP = phosphoenolpyruvate + ADP + CO2 [RHEA:18617]
Member: pyruvate carboxylase (EC 6.4.1.1). Genes: SAMN05443431_10491 (A0A1I3NBH6)
  hydrogencarbonate + pyruvate + ATP = oxaloacetate + ADP + phosphate + H(+) [RHEA:20844]
